Urea degradation in Vigna radiata var. radiata

Class: Nitrogen metabolism. Proteins placed by automatic annotation (unreviewed entries).

Sub-pathway: CO(2) and NH(3) from urea (urease route)
Step 1 of 1: urease (EC 3.5.1.5). Genes: LOC106756429 (A0A1S3TKQ5)
  urea + 2 H2O + H(+) = hydrogencarbonate + 2 NH4(+) [RHEA:20557]
